Pentose phosphate pathway in Costertonia aggregata

Class: Carbohydrate degradation. Proteins placed by automatic annotation (unreviewed entries).

Sub-pathway: D-glyceraldehyde 3-phosphate and beta-D-fructose 6-phosphate from D-ribose 5-phosphate and D-xylulose 5-phosphate (non-oxidative stage)
Step 2 of 3: transaldolase (EC 2.2.1.2). Genes: fsa (HYG79_00085, A0A7H9AKC6), fsa (HYG79_06845, A0A7H9ANR7)
  D-sedoheptulose 7-phosphate + D-glyceraldehyde 3-phosphate = D-erythrose 4-phosphate + beta-D-fructose 6-phosphate [RHEA:17053]

Sub-pathway: D-ribulose 5-phosphate from D-glucose 6-phosphate (oxidative stage)
Step 1 of 3: glucose-6-phosphate dehydrogenase (NADP(+)) (EC 1.1.1.49); glucose-6-phosphate dehydrogenase [NAD(P)(+)] (EC 1.1.1.363). Genes: zwf (HYG79_00700, A0A7H9AKW8)
  D-glucose 6-phosphate + NADP(+) = 6-phospho-D-glucono-1,5-lactone + NADPH + H(+) [RHEA:15841]
Step 2 of 3: 6-phosphogluconolactonase (EC 3.1.1.31). Genes: pgl (HYG79_00695, A0A7H9AKR7)
  6-phospho-D-glucono-1,5-lactone + H2O = 6-phospho-D-gluconate + H(+) [RHEA:12556]
Step 3 of 3: phosphogluconate dehydrogenase (NADP(+)-dependent, decarboxylating) (EC 1.1.1.44). Genes: gndA (HYG79_00705, A0A7H9AKA6)
  6-phospho-D-gluconate + NADP(+) = D-ribulose 5-phosphate + CO2 + NADPH [RHEA:10116]
